1,6-anhydro-N-acetylmuramate degradation in Pseudomonas mosselii

Class: Amino-sugar metabolism. Proteins placed by automatic annotation (unreviewed entries).

Member: anhydro-N-acetylmuramic acid kinase (EC 2.7.1.170). Genes: anmK (FEM01_15265, A0A5R8YX83)
  1,6-anhydro-N-acetyl-beta-muramate + ATP + H2O = N-acetyl-D-muramate 6-phosphate + ADP + H(+) [RHEA:24952]
